RNA processing > organelle machineries > ribonuclease activities > RNase R exoribonuclease
Chondrus crispus, MapMan bin assignment (Mercator4 X4, Ensembl Plants 39)

Identifier: 16.10.2.2
Parent bin: RNA processing > organelle machineries > ribonuclease activities

Genes assigned to this bin (1):
- CHC_T00003097001 (hypothetical protein)
